Biosynthesis of siderophore group nonribosomal peptides - Hydrogenophaga sp. SNF1
KEGG pathway hydr01053
Organism: Hydrogenophaga sp. SNF1 (Prokaryotes > Bacteria > Betaproteobacteria > Hydrogenophaga)
The steps and any description are KEGG's general ones. This genome's genes are matched to them by orthology.
Class: Metabolism > Metabolism of terpenoids and polyketides

Reactions:
  2,3-Dihydroxybenzoate => Enterochelin. 6 ATP + 3 2,3-Dihydroxybenzoate + 3 L-Serine <=> Enterochelin + 6 AMP + 6 Diphosphate (R07644, EC 6.3.2.14). Catalysed by 2,3-dihydroxybenzoate---[aryl-carrier protein] ligase: SOM08_17990.
  Isochorismate => Salicylate. Isochorismate <=> Salicylate + Pyruvate (R06602, EC 4.2.99.21). Catalysed by isochorismate pyruvate lyase: SOM08_19185.
